Psychrobacter_glaciei_S33_bc28_testmultiplegenomes (TheMEMOLab/SalmonMicrobialGenomeAtlas_SMGA): Folate metabolism
Organism: Psychrobacter glaciei
22 reactions and 21 genes.

1. 4-amino-4-deoxychorismate synthase, EC 2.6.1.85
   chorismate + L-glutamine => 4-amino-4-deoxychorismate + L-glutamate  (cytosol)
   Genes: Psychrobacter_glaciei_S33_bc28__testmultiplegenomes.RAST.CDS.469 or (Psychrobacter_glaciei_S33_bc28__testmultiplegenomes.RAST.CDS.1415 or Psychrobacter_glaciei_S33_bc28__testmultiplegenomes.RAST.CDS.1414)

2. 4-aminobenzoate synthase, EC 4.1.3.38
   4-amino-4-deoxychorismate => 4-Aminobenzoate + H+ + Pyruvate  (cytosol)
   Genes: Psychrobacter_glaciei_S33_bc28__testmultiplegenomes.RAST.CDS.1936

3. dihydropteroate synthase
   2-Amino-4-hydroxy-6-hydroxymethyl-7,8-dihydropteridine + 4-Aminobenzoate => Dihydropteroate + H2O  (cytosol)
   Genes: Psychrobacter_glaciei_S33_bc28__testmultiplegenomes.RAST.CDS.1226 or Psychrobacter_glaciei_S33_bc28__testmultiplegenomes.RAST.CDS.1905

4. dihydrofolate synthase, EC 6.3.2.12, 6.3.2.17
   ATP + Dihydropteroate + L-glutamate => ADP + 7,8-Dihydrofolate + H+ + phosphate  (cytosol)
   Genes: Psychrobacter_glaciei_S33_bc28__testmultiplegenomes.RAST.CDS.2347 and Psychrobacter_glaciei_S33_bc28__testmultiplegenomes.RAST.CDS.2347

5. dihydrofolate reductase
   7,8-Dihydrofolate + NADP+ <=> Folate + NADPH  (cytosol)
   Genes: Psychrobacter_glaciei_S33_bc28__testmultiplegenomes.RAST.CDS.2907 or Psychrobacter_glaciei_S33_bc28__testmultiplegenomes.RAST.CDS.1556

6. Dihydrofolate Reductase, EC 1.5.1.3
   7,8-Dihydrofolate + H+ + NADPH <=> NADP+ + 5,6,7,8-Tetrahydrofolate  (cytosol)
   Genes: Psychrobacter_glaciei_S33_bc28__testmultiplegenomes.RAST.CDS.2907 or Psychrobacter_glaciei_S33_bc28__testmultiplegenomes.RAST.CDS.1556

7. rxn03005
   N2-Formyl-N1-(5-phospho-D-ribosyl)glycinamide + 2 H+ + 5,6,7,8-Tetrahydrofolate <=> N1-(5-Phospho-D-ribosyl)glycinamide + H2O + 5,10-Methenyltetrahydrofolate  (cytosol)
   Genes: Psychrobacter_glaciei_S33_bc28__testmultiplegenomes.RAST.CDS.1041

8. aminomethyltransferase
   5-formyltetrahydrofolate(2-) + H+ <=> H2O + 5,10-Methenyltetrahydrofolate  (cytosol)
   Genes: Psychrobacter_glaciei_S33_bc28__testmultiplegenomes.RAST.CDS.2142

9. Methenyltetrahydrofolate Cyclohydrolase, EC 1.5.1.15, 3.5.4.9
   H2O + 5,10-Methenyltetrahydrofolate <=> 10-Formyltetrahydrofolate + H+  (cytosol)
   Genes: Psychrobacter_glaciei_S33_bc28__testmultiplegenomes.RAST.CDS.2581

10. Folylpolyglutamate Synthetase (10Fthf)
   10-Formyltetrahydrofolate + ATP + 4 L-glutamate => 10-formyltetrahydrofolate-[Glu](5) + ADP + 3 H2O + H+ + phosphate  (cytosol)
   Genes: Psychrobacter_glaciei_S33_bc28__testmultiplegenomes.RAST.CDS.2347 and Psychrobacter_glaciei_S33_bc28__testmultiplegenomes.RAST.CDS.2347

11. formyltetrahydrofolate deformylase, EC 3.5.1.10
   10-Formyltetrahydrofolate + H2O => Formate + H+ + 5,6,7,8-Tetrahydrofolate  (cytosol)
   Genes: Psychrobacter_glaciei_S33_bc28__testmultiplegenomes.RAST.CDS.1193

12. Methylenetetrahydrofolate Dehydrogenase (NADP), EC 1.5.1.5
   5,10-Methylenetetrahydrofolate + NADP+ <=> 5,10-Methenyltetrahydrofolate + NADPH  (cytosol)
   Genes: Psychrobacter_glaciei_S33_bc28__testmultiplegenomes.RAST.CDS.2581

13. dihydropteroate synthase, EC 2.5.1.15
   2-Amino-4-hydroxy-6-hydroxymethyl-7,8-dihydropteridine diphosphate + 4-Aminobenzoate => Dihydropteroate + Diphosphate  (cytosol)
   Genes: Psychrobacter_glaciei_S33_bc28__testmultiplegenomes.RAST.CDS.1226 or Psychrobacter_glaciei_S33_bc28__testmultiplegenomes.RAST.CDS.1905

14. alkaline phosphatase (Dihydroneopterin), EC 3.1.3.1
   7,8-dihydroneopterin 3-triphosphate(4-) + 3 H2O => Dihydroneopterin + 2 H+ + 3 phosphate  (cytosol)
   Genes: (Psychrobacter_glaciei_S33_bc28__testmultiplegenomes.RAST.CDS.1707 or Psychrobacter_glaciei_S33_bc28__testmultiplegenomes.RAST.CDS.49) or Psychrobacter_glaciei_S33_bc28__testmultiplegenomes.RAST.CDS.2745

15. dihydroneopterin aldolase
   Dihydroneopterin => 2-Amino-4-hydroxy-6-hydroxymethyl-7,8-dihydropteridine + glycolaldehyde  (cytosol)
   Genes: Psychrobacter_glaciei_S33_bc28__testmultiplegenomes.RAST.CDS.149

16. 2-amino-4-hydroxy-6-hydroxymethyldihydropteridine diphosphokinase
   2-Amino-4-hydroxy-6-hydroxymethyl-7,8-dihydropteridine + ATP => 2-Amino-4-hydroxy-6-hydroxymethyl-7,8-dihydropteridine diphosphate + AMP + H+  (cytosol)
   Genes: Psychrobacter_glaciei_S33_bc28__testmultiplegenomes.RAST.CDS.1905

17. 5-Formethyltetrahydrofolate Cyclo-Ligase, EC 6.3.3.2
   5-formyltetrahydrofolate(2-) + ATP => ADP + 5,10-Methenyltetrahydrofolate + phosphate  (cytosol)
   Genes: Psychrobacter_glaciei_S33_bc28__testmultiplegenomes.RAST.CDS.1080

18. methylenetetrahydrofolate reductase NADPH2
   5-Methyltetrahydrofolate + NADP+ <=> 2 H+ + 5,10-Methylenetetrahydrofolate + NADPH  (cytosol)
   Genes: Psychrobacter_glaciei_S33_bc28__testmultiplegenomes.RAST.CDS.478

19. GTP 7, 8-8, 9-Dihydrolase, EC 3.5.4.16
   GTP + H2O => Formamidopyrimidine nucleoside triphosphate  (cytosol)
   Genes: Psychrobacter_glaciei_S33_bc28__testmultiplegenomes.RAST.CDS.452

20. Formamidopyrimidine Nucleoside Triphosphate 7, 8-8, 9-Dihydrolase, EC 3.5.4.16
   Formamidopyrimidine nucleoside triphosphate + H2O => 2,5-Diaminopyrimidine nucleoside triphosphate + Formate + H+  (cytosol)
   Genes: Psychrobacter_glaciei_S33_bc28__testmultiplegenomes.RAST.CDS.452

21. GTP 7, 8-8, 9-Dihydrolase, EC 3.5.4.16
   2,5-Diaminopyrimidine nucleoside triphosphate => 2,5-Diamino-6-(5-triphosphoryl-3,4-trihydroxy-2-oxopentyl)- amino-4-oxopyrimidine  (cytosol)
   Genes: Psychrobacter_glaciei_S33_bc28__testmultiplegenomes.RAST.CDS.452

22. 2-Amino-4-Hydroxy-6- (Erythro-1, 2, 3-Trihydroxypropyl) Dihydropteridine Triphosphate 7, 8-8, 9-Dihydrolase, EC 3.5.4.16
   7,8-dihydroneopterin 3-triphosphate(4-) + H2O => 2,5-Diamino-6-(5-triphosphoryl-3,4-trihydroxy-2-oxopentyl)- amino-4-oxopyrimidine  (cytosol)
   Genes: Psychrobacter_glaciei_S33_bc28__testmultiplegenomes.RAST.CDS.644 or Psychrobacter_glaciei_S33_bc28__testmultiplegenomes.RAST.CDS.452